Glutathione metabolism in Enterobacter aerogenes ERR2221162
Subsystem of AGORA2 Enterobacter aerogenes ERR2221162, a genome-scale metabolic model of Enterobacter aerogenes ERR2221162, version 2.01. It holds 8 reactions and 13 genes.

- L-3-Cyanoalanine + L-glutamate + H+ <-> gamma-Glutamyl-beta-cyanoalanine + H2O in the cytosol. (5-Glutamyl)-peptide:amino-acid 5-glutamyltransferase (EC 2.3.2.2), encoded by ERR2221162.contigs.RAST.CDS.174.
- L-3-Cyanoalanine + L-glutamate + 2 H+ -> gamma-Glutamyl-3-aminopropiononitrile + CO2 + H2O in the cytosol. (5-Glutamyl)-peptide:amino-acid 5-glutamyltransferase (EC 2.3.2.2), encoded by ERR2221162.contigs.RAST.CDS.174.
- L-cysteinylglycine + H2O -> L-cysteine + Glycine in the cytosol. Alanyl Aminopeptidase (Cys-Gly) (EC 3.4.11.1, 3.4.11.2, 3.4.11.23, 3.4.13.-, 3.4.13.18), encoded by ERR2221162.contigs.RAST.CDS.1388 or (ERR2221162.contigs.RAST.CDS.3091 or ERR2221162.contigs.RAST.CDS.1968) or ERR2221162.contigs.RAST.CDS.2927 or ERR2221162.contigs.RAST.CDS.12 or ERR2221162.contigs.RAST.CDS.1825 or ERR2221162.contigs.RAST.CDS.1930 or (ERR2221162.contigs.RAST.CDS.2967 or ERR2221162.contigs.RAST.CDS.1825).
- ATP + L-cysteine + L-glutamate -> ADP + gamma-L-Glutamyl-L-cysteine + H+ + phosphate in the cytosol. Gamma-Glutamylcysteine Synthetase (EC 6.3.2.2), encoded by ERR2221162.contigs.RAST.CDS.3228.
- ATP + gamma-L-Glutamyl-L-cysteine + Glycine -> ADP + Reduced glutathione + H+ + phosphate in the cytosol. Glutathione Synthetase (EC 6.3.2.3), encoded by ERR2221162.contigs.RAST.CDS.4203.
- 2 Reduced glutathione + Hydrogen peroxide -> Oxidized glutathione + 2 H2O in the cytosol. Glutathione Peroxidase (EC 1.11.1.9), encoded by ERR2221162.contigs.RAST.CDS.1208.
- 2 Reduced glutathione + NADP+ <-> Oxidized glutathione + H+ + NADPH in the cytosol. glutathione disulfide reductase (EC 1.8.1.7), encoded by ERR2221162.contigs.RAST.CDS.2358.
- L-cysteinylglycine + L-glutamate -> Reduced glutathione + H2O in the cytosol. Gamma-glutamyltransferase (EC 2.3.2.2), encoded by ERR2221162.contigs.RAST.CDS.174.